# Lysine degradation - Flavobacterium indicum
KEGG pathway fin00310
Organism: Flavobacterium indicum (Prokaryotes > Bacteria > Bacteroidota > Flavobacterium)
Derived from the reference map by orthology, which does not show that the pathway is active here.
Class: Metabolism > Amino acid metabolism

Reactions:
- Glutaryl-CoA => Crotonoyl-CoA. Glutaryl-CoA + Electron-transferring flavoprotein <=> Crotonoyl-CoA + Reduced electron-transferring flavoprotein + CO2 (R02488, EC 1.3.8.6). Catalysed by glutaryl-CoA dehydrogenase: gcdH (KQS_01045).
- Acetoacetyl-CoA => Acetyl-CoA. 2 Acetyl-CoA <=> CoA + Acetoacetyl-CoA (R00238, EC 2.3.1.9). Catalysed by acetyl-CoA C-acetyltransferase: KQS_06200.
- L-2-Aminoadipate 6-semialdehyde <=> L-2-Aminoadipate (R13037). Catalysed by L-aminoadipate-semialdehyde dehydrogenase: pcd (KQS_12970).
- [Dihydrolipoyllysine-residue succinyltransferase] S-glutaryldihydrolipoyllysine => Glutaryl-CoA. Glutaryl-CoA + Enzyme N6-(dihydrolipoyl)lysine <=> CoA + [Dihydrolipoyllysine-residue succinyltransferase] S-glutaryldihydrolipoyllysine (R02571, EC 2.3.1.61). Catalysed by 2-oxoglutarate dehydrogenase E2 component (dihydrolipoamide succinyltransferase): sucB (KQS_01145), bfmBB (KQS_10180).
- Enzyme N6-(dihydrolipoyl)lysine => Enzyme N6-(lipoyl)lysine. Enzyme N6-(dihydrolipoyl)lysine + NAD+ <=> Enzyme N6-(lipoyl)lysine + NADH + H+ (R07618, EC 1.8.1.4). Catalysed by dihydrolipoyl dehydrogenase: lpdA1 (KQS_04140), lpdA2 (KQS_07390).
